Pathway: Citrate cycle (TCA cycle) - Streptomyces buecherae
KEGG pathway sby00020
Organism: Streptomyces buecherae (Prokaryotes > Bacteria > Actinomycetota > Streptomyces)
Derived from the reference map by orthology, which does not show that the pathway is active here.
Class: Metabolism > Carbohydrate metabolism

[Citrate cycle (TCA cycle, Krebs cycle) (module M00009, complete in this genome)]
1. Acetyl-CoA + Oxaloacetate <=> Citrate. Citrate + CoA <=> Acetyl-CoA + H2O + Oxaloacetate (R00351, EC 2.3.3.1). Catalysed by citrate synthase: H7H31_23555, H7H31_07125, H7H31_07130, H7H31_20600.
2. Citrate <=> Isocitrate. Citrate <=> cis-Aconitate + H2O (R01325, EC 4.2.1.3). Catalysed by aconitate hydratase: H7H31_06560. Then: Isocitrate <=> cis-Aconitate + H2O (R01900, EC 4.2.1.3). Catalysed by aconitate hydratase: H7H31_06560. Alternatively: Citrate <=> Isocitrate (R01324, EC 4.2.1.3). Catalysed by aconitate hydratase: H7H31_06560.
3. Isocitrate => 2-Oxoglutarate. Isocitrate + NADP+ <=> Oxalosuccinate + NADPH + H+ (R01899, EC 1.1.1.42). Catalysed by isocitrate dehydrogenase: H7H31_04565. Then: Oxalosuccinate <=> 2-Oxoglutarate + CO2 (R00268, EC 1.1.1.42). Catalysed by isocitrate dehydrogenase: H7H31_04565. Alternatively: Isocitrate + NADP+ <=> 2-Oxoglutarate + CO2 + NADPH + H+ (R00267, EC 1.1.1.42). Catalysed by isocitrate dehydrogenase: H7H31_04565.
4. 2-Oxoglutarate + Enzyme N6-(lipoyl)lysine => [Dihydrolipoyllysine-residue succinyltransferase] S-succinyldihydrolipoyllysine. 2-Oxoglutarate + Thiamin diphosphate <=> 3-Carboxy-1-hydroxypropyl-ThPP + CO2 (R00621, EC 1.2.4.2). Catalysed by multifunctional 2-oxoglutarate metabolism enzyme: H7H31_09910. Then: 3-Carboxy-1-hydroxypropyl-ThPP + Enzyme N6-(lipoyl)lysine <=> [Dihydrolipoyllysine-residue succinyltransferase] S-succinyldihydrolipoyllysine + Thiamin diphosphate (R03316, EC 1.2.4.2). Catalysed by multifunctional 2-oxoglutarate metabolism enzyme: H7H31_09910. Alternatively: 2-Oxoglutarate + Enzyme N6-(lipoyl)lysine <=> [Dihydrolipoyllysine-residue succinyltransferase] S-succinyldihydrolipoyllysine + CO2 (R01700, EC 1.2.4.2). Catalysed by multifunctional 2-oxoglutarate metabolism enzyme: H7H31_09910.
5. [Dihydrolipoyllysine-residue succinyltransferase] S-succinyldihydrolipoyllysine <=> Succinyl-CoA + Enzyme N6-(dihydrolipoyl)lysine. Succinyl-CoA + Enzyme N6-(dihydrolipoyl)lysine <=> CoA + [Dihydrolipoyllysine-residue succinyltransferase] S-succinyldihydrolipoyllysine (R02570, EC 2.3.1.61). Catalysed by multifunctional 2-oxoglutarate metabolism enzyme: H7H31_09910.
6. Enzyme N6-(dihydrolipoyl)lysine <=> Enzyme N6-(lipoyl)lysine. Enzyme N6-(dihydrolipoyl)lysine + NAD+ <=> Enzyme N6-(lipoyl)lysine + NADH + H+ (R07618, EC 1.8.1.4). Catalysed by dihydrolipoyl dehydrogenase: lpdA (H7H31_26625), H7H31_06345.
- Alternative to steps 4-5: 2-Oxoglutarate <=> Succinyl-CoA. 2 Reduced ferredoxin + Succinyl-CoA + CO2 + 2 H+ <=> 2 Oxidized ferredoxin + 2-Oxoglutarate + CoA (R01197, EC 1.2.7.11, 1.2.7.3). Catalysed by 2-oxoglutarate/2-oxoacid ferredoxin oxidoreductase subunit alpha: H7H31_09610, H7H31_13465; 2-oxoglutarate/2-oxoacid ferredoxin oxidoreductase subunit beta: H7H31_09605, H7H31_13470.
7. Succinyl-CoA <=> Succinate. ATP + Succinate + CoA <=> ADP + Orthophosphate + Succinyl-CoA (R00405, EC 6.2.1.5). Catalysed by succinyl-CoA synthetase alpha subunit: sucD (H7H31_21000); succinyl-CoA synthetase beta subunit: sucC (H7H31_20995).
8. Succinate <=> Fumarate. Quinone + Succinate <=> Hydroquinone + Fumarate (R02164, EC 1.3.5.1). Catalysed by succinate dehydrogenase flavoprotein subunit: H7H31_23730, H7H31_11080, H7H31_21170; succinate dehydrogenase iron-sulfur subunit: H7H31_23725, H7H31_11085, H7H31_21165; succinate dehydrogenase cytochrome b subunit: H7H31_23735, sdhC (H7H31_21180); succinate dehydrogenase membrane anchor subunit: H7H31_21175.
9. Fumarate <=> (S)-Malate. (S)-Malate <=> Fumarate + H2O (R01082, EC 4.2.1.2). Catalysed by fumarate hydratase, class I: H7H31_11350; fumarate hydratase, class II: H7H31_11360.
10. (S)-Malate <=> Oxaloacetate. (S)-Malate + NAD+ <=> Oxaloacetate + NADH + H+ (R00342, EC 1.1.1.37). Catalysed by malate dehydrogenase: H7H31_21050.

[Further reactions]
- Pyruvate <=> Acetyl-CoA. 2 Reduced ferredoxin + Acetyl-CoA + CO2 + 2 H+ <=> 2 Oxidized ferredoxin + Pyruvate + CoA (R01196, EC 1.2.7.11). Catalysed by 2-oxoglutarate/2-oxoacid ferredoxin oxidoreductase subunit alpha: H7H31_09610, H7H31_13465; 2-oxoglutarate/2-oxoacid ferredoxin oxidoreductase subunit beta: H7H31_09605, H7H31_13470.
- Pyruvate + Thiamin diphosphate => 2-(alpha-Hydroxyethyl)thiamine diphosphate. Pyruvate + Thiamin diphosphate <=> 2-(alpha-Hydroxyethyl)thiamine diphosphate + CO2 (R00014, EC 1.2.4.1). Catalysed by pyruvate dehydrogenase E1 component: aceE (H7H31_25605), aceE (H7H31_26600).
- 2-(alpha-Hydroxyethyl)thiamine diphosphate + Enzyme N6-(lipoyl)lysine <=> [Dihydrolipoyllysine-residue acetyltransferase] S-acetyldihydrolipoyllysine + Thiamin diphosphate (R03270, EC 1.2.4.1). Catalysed by pyruvate dehydrogenase E1 component: aceE.
- Oxaloacetate => Phosphoenolpyruvate. GTP + Oxaloacetate <=> GDP + Phosphoenolpyruvate + CO2 (R00431, EC 4.1.1.32). Catalysed by phosphoenolpyruvate carboxykinase (GTP): H7H31_11715.
- Oxaloacetate => Phosphoenolpyruvate. ITP + Oxaloacetate <=> IDP + Phosphoenolpyruvate + CO2 (R00726, EC 4.1.1.32). Catalysed by phosphoenolpyruvate carboxykinase (GTP): H7H31_11715.

[Modules complete in this genome]
- Citrate cycle, first carbon oxidation, oxaloacetate => 2-oxoglutarate (M00010)
- Citrate cycle, second carbon oxidation, 2-oxoglutarate => oxaloacetate (M00011)
- Gluconeogenesis, oxaloacetate => fructose-6P (M00003)
- Citrate cycle (TCA cycle, Krebs cycle) (M00009)
